One subsystem of EMBL GEMs bacterium 2013Ark19i 2013Arg14, a genome-scale metabolic model of bacterium 2013Ark19i 2013Arg14: 6 reactions and 4 genes.
The model file names no subsystems; reactions are grouped by the subsystem or pathway that their identifiers have in BiGG, VMH, KEGG or MetaCyc, so a group may be only a fragment of its pathway.

reaction | equation | compartment | EC | gene rule | PMID
Sedoheptulose 1,7-bisphosphate D-glyceraldehyde-3-phosphate-lyase | Sedoheptulose 1,7-bisphosphate <-> Dihydroxyacetone phosphate + D-Erythrose 4-phosphate | cytosol | 4.1.2.13 | WP_092401853.1 | -
Transaldolase | Glyceraldehyde 3-phosphate + Sedoheptulose 7-phosphate <-> D-Erythrose 4-phosphate + D-Fructose 6-phosphate | cytosol | 2.2.1.2 | - | -
Transketolase | D-Erythrose 4-phosphate + D-Xylulose 5-phosphate <-> D-Fructose 6-phosphate + Glyceraldehyde 3-phosphate | cytosol | 2.2.1.1 | WP_092402761.1 | -
Transketolase | Alpha-D-Ribose 5-phosphate + D-Xylulose 5-phosphate <-> Glyceraldehyde 3-phosphate + Sedoheptulose 7-phosphate | cytosol | 2.2.1.1 | WP_092402761.1 | -
Ribose-5-phosphate isomerase | Alpha-D-Ribose 5-phosphate <-> D-Ribulose 5-phosphate | cytosol | 5.3.1.6 | WP_092401752.1 | -
Ribulose 5-phosphate 3-epimerase | D-Ribulose 5-phosphate <-> D-Xylulose 5-phosphate | cytosol | 5.1.3.1 | WP_092401547.1 | -

Genes: WP_092401853.1, WP_092401547.1, WP_092401752.1, WP_092402761.1

Subsystem: Pentose phosphate pathway